A KEGG organism pathway
Organism: Neorhizobium sp. SOG26 (Prokaryotes > Bacteria > Alphaproteobacteria > Neorhizobium)
Genes are placed on KEGG's reference pathway by orthology. The organism may not use every step.

## Reactions
trans-Cinnamate => cis-3-(3-Carboxyethenyl)-3,5-cyclohexadiene-1,2-diol. trans-Cinnamate + Oxygen + NADH + H+ <=> cis-3-(3-Carboxyethenyl)-3,5-cyclohexadiene-1,2-diol + NAD+ (R06783, EC 1.14.12.19). Catalysed by 3-phenylpropionate/trans-cinnamate dioxygenase ferredoxin reductase component: CYG48_03335.
5-Carboxy-2-pentenoyl-CoA => (3S)-3-Hydroxyadipyl-CoA. 5-Carboxy-2-pentenoyl-CoA + H2O <=> (3S)-3-Hydroxyadipyl-CoA (R06942, EC 4.2.1.17). Catalysed by enoyl-CoA hydratase: CYG48_16570.
(3S)-3-Hydroxyadipyl-CoA => 3-Oxoadipyl-CoA. (3S)-3-Hydroxyadipyl-CoA + NAD+ <=> 3-Oxoadipyl-CoA + NADH + H+ (R06941, EC 1.1.1.157). Catalysed by 3-hydroxybutyryl-CoA dehydrogenase: CYG48_12950.
Phenylpropanoate => cis-3-(Carboxy-ethyl)-3,5-cyclo-hexadiene-1,2-diol. Phenylpropanoate + Oxygen + NADH + H+ <=> cis-3-(Carboxy-ethyl)-3,5-cyclo-hexadiene-1,2-diol + NAD+ (R06782, EC 1.14.12.19). Catalysed by 3-phenylpropionate/trans-cinnamate dioxygenase ferredoxin reductase component: CYG48_03335.
Phenylpyruvate <=> L-Phenylalanine. L-Phenylalanine + 2-Oxoglutarate <=> Phenylpyruvate + L-Glutamate (R00694, EC 2.6.1.1, 2.6.1.9). Catalysed by aspartate aminotransferase: CYG48_09180, CYG48_19230; histidinol-phosphate aminotransferase: CYG48_03325, CYG48_13030.
D-Phenylalanine <=> Phenylpyruvate. D-Phenylalanine + 2-Oxoglutarate <=> Phenylpyruvate + D-Glutamate (R01582, EC 2.6.1.21). Catalysed by D-alanine transaminase: CYG48_07995, CYG48_16980.
2-Phenylacetamide => Phenylacetic acid. 2-Phenylacetamide + H2O <=> Phenylacetic acid + Ammonia (R02540, EC 3.5.1.4). Catalysed by amidase: CYG48_11720.
L-Phenylalanine => 2-Phenylacetamide. L-Phenylalanine + Oxygen <=> 2-Phenylacetamide + CO2 (R00698, EC 1.11.1.21). Catalysed by catalase-peroxidase: katG (CYG48_21625).
Phenethylamine <=> Phenylacetaldehyde. Phenethylamine + Oxygen + H2O <=> Phenylacetaldehyde + Ammonia + Hydrogen peroxide (R02613, EC 1.4.3.4). Catalysed by monoamine oxidase: CYG48_21650.

This pathway is Phenylalanine metabolism - Neorhizobium sp. SOG26.
KEGG pathway neo00360
Class: Metabolism > Amino acid metabolism
